Organism: Oryza australiensis

Inferred computationally, by protein orthology, from the curated rice pathway; names of forms and residue numbers follow that pathway's proteins.

Steps, following the curated links (steps without a link are placed after those that make their inputs):

Step 1: ornithine carbamoyltransferase
Inputs: L-Cit + Pi
Outputs: L-Orn + CAP
Compartment: cytosol
Enzyme or catalyst: Homologues of ornithine carbamoyltransferase (LOC_OS02G47590), ornithine carbamoyltransferase activity (EC 2.1.3.3)
Where:
  L-Cit = L-citrulline zwitterion
  L-Orn = L-ornithinium(1+)
  CAP = carbamoyl phosphate(2-)
  Homologues of ornithine carbamoyltransferase (LOC_OS02G47590) = any of AuLcomp3767_c0_seq1, AuLcomp3768_c0_seq1
Follows, from another pathway: Synthesis of L-Ornithine catalyzed by acetyltransferase; Synthesis of L-Ornithine catalyzed by deacetylase; arginase
Leads to: step 2
Leads on, in another pathway, to: ornithine aminotransferase (L-glutamate-5-semialdehyde to L-ornithine)

Step 2: ornithine aminotransferase
Inputs: L-Orn + 2OG
Outputs: L-Glu5S + L-Glu
Compartment: cytosol
Enzyme or catalyst: AuLcomp20795_c0_seq1, L-ornithine transaminase activity (EC 2.6.1.13)
Where:
  2OG = 2-oxoglutarate(2-)
  L-Glu5S = L-glutamic 5-semialdehyde zwitterion
  L-Glu = L-glutamate(1-)
Follows, from another pathway: arginase; glutamate-5-semialdehyde dehydrogenase
Leads to: step 1
Leads on, in another pathway, to: ornithine carbamoyltransferase (L-ornithine to L-citrulline)

Step 3: pyrroline-5-carboxylate reductase
Inputs: 1PYR-5COOH + NAD(P)H + H+
Outputs: L-Pro + NAD(P)+
Compartment: cytosol
Enzyme or catalyst: Homologues of pyrroline-5-carboxylate reductase (LOC_OS01G71990.1), pyrroline-5-carboxylate reductase activity (EC 1.5.1.2)
Where:
  1PYR-5COOH = (S)-1-pyrroline-5-carboxylate
  NAD(P)H = any of NADH, NADPH
  L-Pro = L-proline zwitterion
  NAD(P)+ = any of NAD+, NADP+
  Homologues of pyrroline-5-carboxylate reductase (LOC_OS01G71990.1) = any of AuLcomp19495_c0_seq1, AuLcomp19494_c0_seq1

Genes (5): AuLcomp19494_c0_seq1, AuLcomp19495_c0_seq1, AuLcomp20795_c0_seq1, AuLcomp3767_c0_seq1, AuLcomp3768_c0_seq1

These steps make up the pathway: Proline biosynthesis V (from arginine)
Plant Reactome R-OAU-1119318; GO: L-proline biosynthetic process (GO:0055129)

Parent pathway: Amino acid biosynthesis